Organism: Neolamprologus brichardi. Proteins placed by automatic annotation (unreviewed entries).

Member: L-serine ammonia-lyase (EC 4.3.1.17). Genes: ENSNBRG00000004851.1 (A0A3Q4GBC0)
  L-serine = pyruvate + NH4(+) [RHEA:19169]

Pathway: L-threonine biosynthesis (amino-acid biosynthesis) in Neolamprologus brichardi.
